L-arginine biosynthesis in Daphnia magna

Class: Amino-acid biosynthesis. Proteins placed by automatic annotation (unreviewed entries).

Sub-pathway: L-arginine from L-ornithine and carbamoyl phosphate
Step 2 of 3: argininosuccinate synthase (EC 6.3.4.5). Genes: APZ42_014954 (A0A162P1R3)
  L-citrulline + L-aspartate + ATP = 2-(N(omega)-L-arginino)succinate + AMP + diphosphate + H(+) [RHEA:10932]
